DNA damage response > nucleotide excision repair (NER) > XPF-ERCC1 DNA repair endonuclease complex > scaffolding component ERCC1
Oryza alta, MapMan bin assignment (PLAZA 5.0)

Identifier: 14.6.4.2
Parent bin: DNA damage response > nucleotide excision repair (NER) > XPF-ERCC1 DNA repair endonuclease complex

Genes assigned to this bin (2):
- GWHGAZTO061721
- GWHGAZTO009406
